D-gluconate degradation in Thermochaetoides thermophila DSM 1495

Class: Carbohydrate acid metabolism. Proteins placed by automatic annotation (unreviewed entries).

Member: gluconokinase (EC 2.7.1.12). Genes: CTHT_0009600 (G0S0D2)
  D-gluconate + ATP = 6-phospho-D-gluconate + ADP + H(+) [RHEA:19433]
